Organism: Lolium perenne
Source: MapMan bin assignment (PLAZA 5.0)

Genes assigned to this bin (5):
V3.Lp_scaffold_5331G36, V3.Lp_chr7_0.1G1230, V3.Lp_chr3_0G28, V3.Lp_chr7_0.1G1190, V3.Lp_scaffold_891G44

MapMan bin: Photosynthesis > photophosphorylation > chlororespiration > NADH dehydrogenase-like (NDH) complex > membrane subcomplex M > component NdhB
Identifier: 1.1.8.1.1.2
Parent bin: Photosynthesis > photophosphorylation > chlororespiration > NADH dehydrogenase-like (NDH) complex > membrane subcomplex M
